# Galactose metabolism - Mauremys reevesii (Reeves's turtle)
KEGG pathway mrv00052
Organism: Mauremys reevesii (Reeves's turtle) (Eukaryotes > Animals > Reptiles > Testudines)
The steps and any description are KEGG's general ones. This genome's genes are matched to them by orthology.
Class: Metabolism > Carbohydrate metabolism

[Galactose degradation, Leloir pathway, galactose => alpha-D-glucose-1P (module M00632, complete in this genome)]
1) D-Galactose <=> alpha-D-Galactose (R10619, EC 5.1.3.3). Catalysed by aldose 1-epimerase: GALM (120401835).
2) alpha-D-Galactose => alpha-D-Galactose 1-phosphate. ATP + alpha-D-Galactose <=> ADP + alpha-D-Galactose 1-phosphate (R01092, EC 2.7.1.6). Catalysed by galactokinase: GALK1 (120383295).
3) alpha-D-Galactose 1-phosphate + UDP-glucose <=> UDP-alpha-D-galactose + D-Glucose 1-phosphate. UDP-glucose + alpha-D-Galactose 1-phosphate <=> D-Glucose 1-phosphate + UDP-alpha-D-galactose (R00955, EC 2.7.7.12). Catalysed by UDPglucose--hexose-1-phosphate uridylyltransferase: GALT (120408663).
4) UDP-alpha-D-galactose <=> UDP-glucose. UDP-glucose <=> UDP-alpha-D-galactose (R00291, EC 5.1.3.2). Catalysed by UDP-glucose 4-epimerase: LOC120389351 (120389351).

[Further reactions]
* D-Galactose <=> Galactitol. D-Galactose + NADH + H+ <=> Galactitol + NAD+ (R01093, EC 1.1.1.21). Catalysed by aldehyde reductase: 120408529, AKR1B1 (120408610), 120408614.
* D-Tagatose 6-phosphate <=> D-Tagatose 1,6-bisphosphate. D-Tagatose 6-phosphate + ATP <=> D-Tagatose 1,6-bisphosphate + ADP (R03236, EC 2.7.1.11). Catalysed by 6-phosphofructokinase 1: PFKL (120371919), PFKM (120390899), PFKP (120398732).
* D-Tagatose 6-phosphate <=> D-Tagatose 1,6-bisphosphate. CTP + D-Tagatose 6-phosphate <=> CDP + D-Tagatose 1,6-bisphosphate (R03237, EC 2.7.1.11). Catalysed by 6-phosphofructokinase 1: PFKL, PFKM, PFKP.
* D-Tagatose 6-phosphate <=> D-Tagatose 1,6-bisphosphate. UTP + D-Tagatose 6-phosphate <=> UDP + D-Tagatose 1,6-bisphosphate (R03238, EC 2.7.1.11). Catalysed by 6-phosphofructokinase 1: PFKL, PFKM, PFKP.
* D-Tagatose 6-phosphate <=> D-Tagatose 1,6-bisphosphate. ITP + D-Tagatose 6-phosphate <=> IDP + D-Tagatose 1,6-bisphosphate (R03239, EC 2.7.1.11). Catalysed by 6-phosphofructokinase 1: PFKL, PFKM, PFKP.
* D-Galactose <=> Galactitol. D-Galactose + NADPH + H+ <=> Galactitol + NADP+ (R01095, EC 1.1.1.21). Catalysed by aldehyde reductase: 120408529, AKR1B1, 120408614.
* UDP-alpha-D-galactose => Lactose. UDP-alpha-D-galactose + D-Glucose <=> UDP + Lactose (R00503, EC 2.4.1.22). Catalysed by beta-1,4-galactosyltransferase 1: LOC120393939 (120393939), LOC120407933 (120407933); beta-1,4-galactosyltransferase 2: B4GALT2 (120370392).
* Lactose => alpha-D-Glucose + D-Galactose. Lactose + H2O <=> alpha-D-Glucose + D-Galactose (R01678, EC 3.2.1.108, 3.2.1.23). Catalysed by lactase-phlorizin hydrolase: LCT (120374328); beta-galactosidase: GLB1 (120397214).
* alpha-D-Glucose <=> alpha-D-Glucose 6-phosphate. ATP + alpha-D-Glucose <=> ADP + alpha-D-Glucose 6-phosphate (R01786, EC 2.7.1.1, 2.7.1.2). Catalysed by hexokinase: HK3 (120370352), LOC120397750 (120397750), HK1 (120409247), HKDC1 (120409248); glucokinase: GCK (120399219).
* alpha-D-Glucose 6-phosphate <=> alpha-D-Glucose. alpha-D-Glucose 6-phosphate + H2O <=> alpha-D-Glucose + Orthophosphate (R01788, EC 3.1.3.9). Catalysed by glucose-6-phosphatase: G6PC2 (120374971), G6PC3 (120392007), LOC120392055 (120392055), LOC120392059 (120392059), LOC120392060 (120392060).
* alpha-D-Galactosyl-(1->3)-1D-myo-inositol <=> D-Galactose + myo-Inositol. alpha-D-Galactosyl-(1->3)-1D-myo-inositol + H2O <=> myo-Inositol + D-Galactose (R01194, EC 3.2.1.22). Catalysed by alpha-galactosidase: GLA (120372618).
* Raffinose => Sucrose. Raffinose + H2O <=> D-Galactose + Sucrose (R01103, EC 3.2.1.22). Catalysed by alpha-galactosidase: GLA.
* Sucrose => D-Glucose + D-Fructose. Sucrose + H2O <=> D-Fructose + D-Glucose (R00801, EC 3.2.1.20). Catalysed by alpha-glucosidase: 120380997; maltase-glucoamylase: SI (120371851); lysosomal alpha-glucosidase: 120373231, GAA (120383165); neutral alpha-glucosidase C: GANC (120403528).
* Melibiose => D-Galactose + D-Glucose. Melibiose + H2O <=> D-Galactose + D-Glucose (R01101, EC 3.2.1.22). Catalysed by alpha-galactosidase: GLA.
* Stachyose => D-Galactose + Raffinose. Stachyose + H2O <=> Raffinose + D-Galactose (R03634, EC 3.2.1.22). Catalysed by alpha-galactosidase: GLA.
* D-Gal alpha 1->6D-Gal alpha 1->6D-Glucose => Melibiose + D-Galactose. D-Gal alpha 1->6D-Gal alpha 1->6D-Glucose + H2O <=> D-Galactose + Melibiose (R05549, EC 3.2.1.22). Catalysed by alpha-galactosidase: GLA.
* D-Glucose 1-phosphate <=> UDP-glucose. UTP + D-Glucose 1-phosphate <=> Diphosphate + UDP-glucose (R00289, EC 2.7.7.9). Catalysed by UTP--glucose-1-phosphate uridylyltransferase: UGP2 (120401064).
* D-Glucose 1-phosphate <=> alpha-D-Glucose 6-phosphate (R00959, EC 5.4.2.2). Catalysed by phosphoglucomutase: PGM1 (120370663); phosphoglucomutase / phosphopentomutase: PGM2 (120406452).
* 3-beta-D-Galactosyl-sn-glycerol <=> Glycerol + D-Galactose. 3-beta-D-Galactosyl-sn-glycerol + H2O <=> D-Galactose + Glycerol (R01104, EC 3.2.1.22). Catalysed by alpha-galactosidase: GLA.
* Epimelibiose <=> D-Mannose + D-Galactose. Epimelibiose + H2O <=> D-Mannose + D-Galactose (R01329, EC 3.2.1.22). Catalysed by alpha-galactosidase: GLA.
* Melibiitol <=> D-Sorbitol + D-Galactose. Melibiitol + H2O <=> D-Sorbitol + D-Galactose (R02926, EC 3.2.1.22). Catalysed by alpha-galactosidase: GLA.

[Modules complete in this genome]
* Galactose degradation, Leloir pathway, galactose => alpha-D-glucose-1P (M00632)
* UDP-Gal biosynthesis, Gal => UDP-Gal (M00554)
